Pathway: Porphyrin metabolism - Lagopus muta (rock ptarmigan)
KEGG pathway lmut00860
Organism: Lagopus muta (rock ptarmigan) (Eukaryotes > Animals > Birds > Galliformes)
Genes are placed on KEGG's reference pathway by orthology. The organism may not use every step.
Class: Metabolism > Metabolism of cofactors and vitamins

Heme biosynthesis, plants and bacteria, glutamate => heme (module M00121, partly present):
Step 1: L-Glutamate => L-Glutamyl-tRNA(Glu). tRNA(Glu) + L-Glutamate + ATP <=> L-Glutamyl-tRNA(Glu) + Diphosphate + AMP (R05578, EC 6.1.1.17). Catalysed by glutamyl-tRNA synthetase: EARS2 (125700526); bifunctional glutamyl/prolyl-tRNA synthetase: EPRS1 (125689087).
Step 2: L-Glutamyl-tRNA(Glu) => (S)-4-Amino-5-oxopentanoate. Reaction R04109. No gene is listed for this step.
Step 3: (S)-4-Amino-5-oxopentanoate => 5-Aminolevulinate. Reaction R02272. No gene is listed for this step.
Step 4: 5-Aminolevulinate => Porphobilinogen. 2 5-Aminolevulinate <=> Porphobilinogen + 2 H2O (R00036, EC 4.2.1.24). Catalysed by porphobilinogen synthase: ALAD (125702637).
Step 5: Porphobilinogen => Hydroxymethylbilane. 4 Porphobilinogen + H2O <=> Hydroxymethylbilane + 4 Ammonia (R00084, EC 2.5.1.61). Catalysed by hydroxymethylbilane synthase: HMBS (125703615).
Step 6: Hydroxymethylbilane => Uroporphyrinogen III. Hydroxymethylbilane <=> Uroporphyrinogen III + H2O (R03165, EC 4.2.1.75). Catalysed by uroporphyrinogen-III synthase: UROS (125693439).
Step 7: Uroporphyrinogen III => Coproporphyrinogen III. Uroporphyrinogen III <=> Coproporphyrinogen III + 4 CO2 (R03197, EC 4.1.1.37). Catalysed by uroporphyrinogen decarboxylase: UROD (125693284).
Step 8: Coproporphyrinogen III => Protoporphyrinogen IX. Coproporphyrinogen III + Oxygen <=> Protoporphyrinogen IX + 2 CO2 + 2 H2O (R03220, EC 1.3.3.3). Catalysed by coproporphyrinogen III oxidase: CPOX (125686421).
Step 9: Protoporphyrinogen IX => Protoporphyrin. Reaction R03222 or R09489 or R12605. No gene is listed for this step.
Step 10: Protoporphyrin => Heme. Protoporphyrin + Fe2+ <=> Heme + 2 H+ (R00310, EC 4.98.1.1). Catalysed by protoporphyrin/coproporphyrin ferrochelatase: FECH (125686957).

Further reactions:
- Cob(II)yrinate a,c diamide => Adenosyl cobyrinate a,c diamide. 2 ATP + 2 Cob(II)yrinate a,c diamide + [Reduced NADPH---hemoprotein reductase] <=> 2 Triphosphate + 2 Adenosyl cobyrinate a,c diamide + [Oxidized NADPH---hemoprotein reductase] (R12184, EC 2.5.1.17). Catalysed by cob(I)alamin adenosyltransferase: MMAB (125701540).
- Coproporphyrin III => Fe-coproporphyrin III. Fe-coproporphyrin III + 2 H+ <=> Coproporphyrin III + Fe2+ (R11329, EC 4.99.1.9). Catalysed by protoporphyrin/coproporphyrin ferrochelatase: FECH.
- Glycine => 5-Aminolevulinate. Succinyl-CoA + Glycine <=> 5-Aminolevulinate + CoA + CO2 (R00830, EC 2.3.1.37). Catalysed by 5-aminolevulinate synthase: ALAS1 (125698830).
- Cob(I)yrinate a,c diamide => Adenosyl cobyrinate a,c diamide. Cob(I)yrinate a,c diamide + ATP <=> Adenosyl cobyrinate a,c diamide + Triphosphate (R05220, EC 2.5.1.17). Catalysed by cob(I)alamin adenosyltransferase: MMAB.
- Uroporphyrinogen I => Coproporphyrinogen I. Uroporphyrinogen I <=> Coproporphyrinogen I + 4 CO2 (R04972, EC 4.1.1.37). Catalysed by uroporphyrinogen decarboxylase: UROD.
- Heme <=> Biliverdin + Fe2+. Heme + 3 [Reduced NADPH---hemoprotein reductase] + 3 Oxygen <=> Biliverdin + CO + Fe2+ + 3 [Oxidized NADPH---hemoprotein reductase] + 3 H2O (R00311, EC 1.14.14.18). Catalysed by heme oxygenase 1: HMOX1 (125693772); heme oxygenase 2: HMOX2 (125700581).
- Fe2+ => Fe3+. Oxygen + 4 Fe2+ + 4 H+ <=> 4 Fe3+ + 2 H2O (R00078, EC 1.16.3.1). Catalysed by ferritin heavy chain: FTH1 (125695396); ceruloplasmin: 125694612, CP (125697828); hephaestin: HEPHL1 (125695993), HEPH (125699577); frataxin: FXN (125686991).
- Biliverdin => Bilirubin. Bilirubin + NAD+ <=> Biliverdin + NADH + H+ (R02391, EC 1.3.1.24). Catalysed by biliverdin reductase: BLVRA (125696297).
- Bilirubin => Bilirubin beta-diglucuronide. 2 UDP-glucuronate + Bilirubin <=> 2 UDP + Bilirubin beta-diglucuronide (R02389, EC 2.4.1.17). Catalysed by glucuronosyltransferase: 125692339, 125697255, 125697259, 125697260, 125697263, 125697264, 125697265, 125697266, 125697267, 125697268, 125697269, 125697270, 125697271, 125697272, 125697274.
- Bilirubin beta-diglucuronide => D-Urobilinogen. Bilirubin beta-diglucuronide + 2 H2O + 3 Reduced acceptor <=> D-Urobilinogen + 2 D-Glucuronate + 3 Acceptor (R04979, EC 3.2.1.31). Catalysed by beta-glucuronidase: GUSB (125702820).
- Biliverdin => Bilirubin. Bilirubin + NADP+ <=> Biliverdin + NADPH + H+ (R02393, EC 1.3.1.24). Catalysed by biliverdin reductase: BLVRA.
- Heme => Cytochrome c. Cytochrome c <=> Apocytochrome c + Heme (R02480, EC 4.4.1.17). Catalysed by cytochrome c heme-lyase: 125693877.
- Heme => Heme O. Heme + H2O + trans,trans-Farnesyl diphosphate <=> Heme O + Diphosphate (R07411, EC 2.5.1.141). Catalysed by heme o synthase: 125702203.
- Heme O => Heme A. Heme O + H2O + 2 Acceptor <=> Heme A + 2 Reduced acceptor (R07412, EC 1.17.99.9). Catalysed by heme a synthase: COX15 (125693101).
- Cob(I)alamin => Cobamide coenzyme. ATP + Cob(I)alamin <=> Triphosphate + Cobamide coenzyme (R01492, EC 2.5.1.17). Catalysed by cob(I)alamin adenosyltransferase: MMAB.
- Cobinamide => Adenosyl cobinamide. ATP + Cobinamide <=> Triphosphate + Adenosyl cobinamide (R07268, EC 2.5.1.17). Catalysed by cob(I)alamin adenosyltransferase: MMAB.
